# Purine metabolism - Treponema vincentii
KEGG pathway trz00230
Organism: Treponema vincentii (Prokaryotes > Bacteria > Spirochaetota > Treponema)
Projected from a reference pathway through KEGG orthologs, so not all of it need apply to this organism.
Class: Metabolism > Nucleotide metabolism

Deoxyribonucleotide biosynthesis, ADP/GDP/CDP/UDP => dATP/dGTP/dCTP/dUTP (module M00053, complete in this genome)
1) ADP => dADP. dADP + Thioredoxin disulfide + H2O <=> Thioredoxin + ADP (R02017, EC 1.17.4.1). Catalysed by ribonucleoside-diphosphate reductase alpha chain: GWP43_08240; ribonucleoside-diphosphate reductase beta chain: GWP43_00180.
2) dADP <=> dATP. ATP + dADP <=> ADP + dATP (R01137, EC 2.7.4.6). Catalysed by nucleoside-diphosphate kinase: GWP43_02205.
3) New starting compound: GDP => dGDP. dGDP + Thioredoxin disulfide + H2O <=> GDP + Thioredoxin (R02019, EC 1.17.4.1). Catalysed by ribonucleoside-diphosphate reductase alpha chain: GWP43_08240; ribonucleoside-diphosphate reductase beta chain: GWP43_00180.
4) dGDP <=> dGTP. ATP + dGDP <=> ADP + dGTP (R01857, EC 2.7.4.6). Catalysed by nucleoside-diphosphate kinase: GWP43_02205.
5) New starting compound: CDP => dCDP. dCDP + Thioredoxin disulfide + H2O <=> Thioredoxin + CDP (R02024, EC 1.17.4.1). Catalysed by ribonucleoside-diphosphate reductase alpha chain: GWP43_08240; ribonucleoside-diphosphate reductase beta chain: GWP43_00180.
6) dCDP => dCTP. ATP + dCDP <=> ADP + dCTP (R02326, EC 2.7.4.6). Catalysed by nucleoside-diphosphate kinase: GWP43_02205.
7) New starting compound: UDP => dUDP. dUDP + Thioredoxin disulfide + H2O <=> Thioredoxin + UDP (R02018, EC 1.17.4.1). Catalysed by ribonucleoside-diphosphate reductase alpha chain: GWP43_08240; ribonucleoside-diphosphate reductase beta chain: GWP43_00180.
8) dUDP => dUTP. ATP + dUDP <=> ADP + dUTP (R02331, EC 2.7.4.6). Catalysed by nucleoside-diphosphate kinase: GWP43_02205.

Guanine ribonucleotide degradation, GMP => Urate (module M00959, complete in this genome)
1) GMP => Guanosine. GMP + H2O <=> Guanosine + Orthophosphate (R01227, EC 3.1.3.5). Catalysed by 5'-nucleotidase / UDP-sugar diphosphatase: GWP43_10070.
2) Guanosine <=> Guanine. Guanosine + Orthophosphate <=> Guanine + alpha-D-Ribose 1-phosphate (R02147, EC 2.4.2.1). Catalysed by purine-nucleoside phosphorylase: GWP43_13185; purine-nucleoside phosphorylase: deoD (GWP43_04110).
3) Guanine => Xanthine. Guanine + H2O <=> Xanthine + Ammonia (R01676, EC 3.5.4.3). Catalysed by guanine deaminase: GWP43_11925.
4) Xanthine => Urate. Xanthine + NAD+ + H2O <=> Urate + NADH + H+ (R02103, EC 1.17.1.4). Catalysed by xanthine dehydrogenase molybdenum-binding subunit: xdhA (GWP43_11915); xanthine dehydrogenase FAD-binding subunit: xdhB (GWP43_11910); xanthine dehydrogenase iron-sulfur-binding subunit: GWP43_11905.

Adenine ribonucleotide degradation, AMP => Urate (module M00958, partly present)
1) AMP => IMP. Reaction R00181. No gene is listed for this step.
2) IMP => Inosine. IMP + H2O <=> Inosine + Orthophosphate (R01126, EC 3.1.3.5). Catalysed by 5'-nucleotidase / UDP-sugar diphosphatase: GWP43_10070.
3) From the substrate of step 1: AMP => Adenosine. AMP + H2O <=> Adenosine + Orthophosphate (R00183, EC 3.1.3.5). Catalysed by 5'-nucleotidase / UDP-sugar diphosphatase: GWP43_10070.
4) Adenosine => Inosine. Reaction R01560. No gene is listed for this step.
5) Inosine <=> Hypoxanthine. Inosine + Orthophosphate <=> Hypoxanthine + alpha-D-Ribose 1-phosphate (R01863, EC 2.4.2.1). Catalysed by purine-nucleoside phosphorylase: GWP43_13185; purine-nucleoside phosphorylase: deoD.
6) Hypoxanthine => Xanthine. Hypoxanthine + NAD+ + H2O <=> Xanthine + NADH + H+ (R01768, EC 1.17.1.4). Catalysed by xanthine dehydrogenase molybdenum-binding subunit: xdhA; xanthine dehydrogenase FAD-binding subunit: xdhB; xanthine dehydrogenase iron-sulfur-binding subunit: GWP43_11905.
7) Xanthine => Urate. Reaction R02103 (xdhA, xdhB, GWP43_11905), as in step 4 of module M00959.

Guanine ribonucleotide biosynthesis, IMP => GDP,GTP (module M00050, partly present)
1) IMP => Xanthosine 5'-phosphate. IMP + NAD+ + H2O <=> Xanthosine 5'-phosphate + NADH + H+ (R01130, EC 1.1.1.205). Catalysed by IMP dehydrogenase: GWP43_13880.
2) Xanthosine 5'-phosphate => GMP. ATP + Xanthosine 5'-phosphate + Ammonia <=> AMP + Diphosphate + GMP (R01230, EC 6.3.5.2). Catalysed by GMP synthase (glutamine-hydrolysing): guaA (GWP43_08085). Alternatively: ATP + Xanthosine 5'-phosphate + L-Glutamine + H2O <=> AMP + Diphosphate + GMP + L-Glutamate (R01231, EC 6.3.5.2). Catalysed by GMP synthase (glutamine-hydrolysing): guaA.
3) GMP <=> GDP. Reaction R00332. No gene is listed for this step.
4) GDP <=> GTP. ATP + GDP <=> ADP + GTP (R00330, EC 2.7.4.6). Catalysed by nucleoside-diphosphate kinase: GWP43_02205.

Adenine ribonucleotide biosynthesis, IMP => ADP,ATP (module M00049, partly present)
1) IMP => N6-(1,2-Dicarboxyethyl)-AMP. Reaction R01135. No gene is listed for this step.
2) N6-(1,2-Dicarboxyethyl)-AMP => AMP. Reaction R01083. No gene is listed for this step.
3) AMP <=> ADP. ATP + AMP <=> 2 ADP (R00127, EC 2.7.4.3). Catalysed by adenylate kinase: GWP43_09495.
4) ADP <=> ATP. ATP + NDP <=> ADP + Nucleoside triphosphate (R00331, EC 2.7.4.6). Catalysed by nucleoside-diphosphate kinase: GWP43_02205.

Further reactions
D-Ribose 5-phosphate => 5-Phospho-alpha-D-ribose 1-diphosphate. ATP + D-Ribose 5-phosphate <=> AMP + 5-Phospho-alpha-D-ribose 1-diphosphate (R01049, EC 2.7.6.1). Catalysed by ribose-phosphate pyrophosphokinase: prs (GWP43_13125).
1-(5'-Phosphoribosyl)-5-amino-4-imidazolecarboxamide <=> 5-Amino-4-imidazolecarboxyamide. 1-(5'-Phosphoribosyl)-5-amino-4-imidazolecarboxamide + Diphosphate <=> 5-Amino-4-imidazolecarboxyamide + 5-Phospho-alpha-D-ribose 1-diphosphate (R04378, EC 2.4.2.7). Catalysed by adenine phosphoribosyltransferase: GWP43_02545.
Adenine => Hypoxanthine. Adenine + H2O <=> Hypoxanthine + Ammonia (R01244, EC 3.5.4.2). Catalysed by adenine deaminase: ade (GWP43_11920).
Adenine <=> Deoxyadenosine. Deoxyadenosine + Orthophosphate <=> Adenine + 2-Deoxy-D-ribose 1-phosphate (R02557, EC 2.4.2.1). Catalysed by purine-nucleoside phosphorylase: GWP43_13185; purine-nucleoside phosphorylase: deoD.
dAMP <=> dADP. ATP + dAMP <=> ADP + dADP (R01547, EC 2.7.4.3). Catalysed by adenylate kinase: GWP43_09495.
dAMP <=> Deoxyadenosine. dAMP + H2O <=> Deoxyadenosine + Orthophosphate (R02088, EC 3.1.3.5). Catalysed by 5'-nucleotidase / UDP-sugar diphosphatase: GWP43_10070.
Deoxyinosine <=> Hypoxanthine. Deoxyinosine + Orthophosphate <=> Hypoxanthine + 2-Deoxy-D-ribose 1-phosphate (R02748, EC 2.4.2.1). Catalysed by purine-nucleoside phosphorylase: GWP43_13185; purine-nucleoside phosphorylase: deoD.
AMP <=> Adenine. AMP + Diphosphate <=> Adenine + 5-Phospho-alpha-D-ribose 1-diphosphate (R00190, EC 2.4.2.7). Catalysed by adenine phosphoribosyltransferase: GWP43_02545.
Adenosine <=> Adenine. Adenosine + Orthophosphate <=> Adenine + alpha-D-Ribose 1-phosphate (R01561, EC 2.4.2.1). Catalysed by purine-nucleoside phosphorylase: GWP43_13185; purine-nucleoside phosphorylase: deoD.
Xanthosine 5'-phosphate => Xanthosine. Xanthosine 5'-phosphate + H2O <=> Xanthosine + Orthophosphate (R02719, EC 3.1.3.5). Catalysed by 5'-nucleotidase / UDP-sugar diphosphatase: GWP43_10070.
Xanthosine <=> Xanthine. Xanthosine + Orthophosphate <=> Xanthine + alpha-D-Ribose 1-phosphate (R02297, EC 2.4.2.1). Catalysed by purine-nucleoside phosphorylase: GWP43_13185; purine-nucleoside phosphorylase: deoD.
Carbamoyl phosphate => HCO3- + Ammonia. ATP + Ammonia + HCO3- <=> ADP + Carbamoyl phosphate + H2O (R00150, EC 2.7.2.2). Catalysed by carbamate kinase: arcC (GWP43_02530).
ATP => 3',5'-Cyclic AMP. ATP <=> 3',5'-Cyclic AMP + Diphosphate (R00089, EC 4.6.1.1). Catalysed by adenylate cyclase: GWP43_01425, GWP43_06965, GWP43_06970, GWP43_07830, GWP43_08710; adenylate cyclase, class 2: GWP43_09860.
ATP => dATP. ATP + Formate <=> dATP + CO2 + H2O (R11634, EC 1.1.98.6). Catalysed by ribonucleoside-triphosphate reductase (formate): GWP43_08940.
dGTP => dGMP. dGTP + H2O <=> dGMP + Diphosphate (R01855, EC 3.6.1.-). Catalysed by XTP/dITP diphosphohydrolase: rdgB (GWP43_06050).
dGMP <=> Deoxyguanosine. dGMP + H2O <=> Deoxyguanosine + Orthophosphate (R01968, EC 3.1.3.5). Catalysed by 5'-nucleotidase / UDP-sugar diphosphatase: GWP43_10070.
dZDP => dZTP. dZDP + ATP <=> dZTP + ADP (R12853, EC 2.7.4.6). Catalysed by nucleoside-diphosphate kinase: GWP43_02205.
Deoxyguanosine <=> Guanine. Deoxyguanosine + Orthophosphate <=> Guanine + 2-Deoxy-D-ribose 1-phosphate (R01969, EC 2.4.2.1). Catalysed by purine-nucleoside phosphorylase: GWP43_13185; purine-nucleoside phosphorylase: deoD.
GTP => Guanosine 3'-diphosphate 5'-triphosphate. ATP + GTP <=> AMP + Guanosine 3'-diphosphate 5'-triphosphate (R00429, EC 2.7.6.5). Catalysed by GTP diphosphokinase / guanosine-3',5'-bis(diphosphate) 3'-diphosphatase: GWP43_06155; GTP pyrophosphokinase: GWP43_05750.
Guanosine 3',5'-bis(diphosphate) <=> GDP. Guanosine 3',5'-bis(diphosphate) + H2O <=> GDP + Diphosphate (R00336, EC 3.1.7.2). Catalysed by GTP diphosphokinase / guanosine-3',5'-bis(diphosphate) 3'-diphosphatase: GWP43_06155.
GTP => 3',5'-Cyclic GMP. GTP <=> 3',5'-Cyclic GMP + Diphosphate (R00434, EC 4.6.1.1). Catalysed by adenylate cyclase: GWP43_01425, GWP43_06965, GWP43_06970, GWP43_07830, GWP43_08710; adenylate cyclase, class 2: GWP43_09860.
GTP => dGTP. GTP + Formate <=> dGTP + CO2 + H2O (R11633, EC 1.1.98.6). Catalysed by ribonucleoside-triphosphate reductase (formate): GWP43_08940.
IDP <=> ITP. ATP + IDP <=> ADP + ITP (R00722, EC 2.7.4.6). Catalysed by nucleoside-diphosphate kinase: GWP43_02205.
ITP => IMP. ITP + H2O <=> IMP + Diphosphate (R00720, EC 3.6.1.66). Catalysed by XTP/dITP diphosphohydrolase: rdgB.
ADP-ribose => D-Ribose 5-phosphate. ADP-ribose + H2O <=> AMP + D-Ribose 5-phosphate (R01054, EC 3.6.1.13, 3.6.1.-). Catalysed by ADP-ribose diphosphatase: GWP43_09910.
alpha-D-Ribose 1-phosphate <=> D-Ribose 5-phosphate (R01057, EC 5.4.2.2). Catalysed by phosphoglucomutase: GWP43_02790, GWP43_07975.
XTP => Xanthosine 5'-phosphate. XTP + H2O <=> Xanthosine 5'-phosphate + Diphosphate (R02720, EC 3.6.1.66). Catalysed by XTP/dITP diphosphohydrolase: rdgB.
dIDP <=> dITP. ATP + dIDP <=> ADP + dITP (R03530, EC 2.7.4.6). Catalysed by nucleoside-diphosphate kinase: GWP43_02205.
dITP => 2'-Deoxyinosine 5'-phosphate. dITP + H2O <=> 2'-Deoxyinosine 5'-phosphate + Diphosphate (R03531, EC 3.6.1.66). Catalysed by XTP/dITP diphosphohydrolase: rdgB.
2',3'-Cyclic AMP => 3'-AMP. 2',3'-Cyclic AMP + H2O <=> 3'-AMP (R03537, EC 3.1.4.16). Catalysed by 2',3'-cyclic-nucleotide 2'-phosphodiesterase / 3'-nucleotidase: GWP43_01505; 2',3'-cyclic-nucleotide 2'-phosphodiesterase: GWP43_11130.
3'-AMP => Adenosine. 3'-AMP + H2O <=> Adenosine + Orthophosphate (R01562, EC 3.1.3.6). Catalysed by 2',3'-cyclic-nucleotide 2'-phosphodiesterase / 3'-nucleotidase: GWP43_01505.
2',3'-Cyclic GMP => Guanosine 3'-phosphate. 2',3'-Cyclic GMP + H2O <=> Guanosine 3'-phosphate (R05135, EC 3.1.4.16). Catalysed by 2',3'-cyclic-nucleotide 2'-phosphodiesterase / 3'-nucleotidase: GWP43_01505; 2',3'-cyclic-nucleotide 2'-phosphodiesterase: GWP43_11130.
Guanosine 3'-phosphate => Guanosine. Guanosine 3'-phosphate + H2O <=> Guanosine + Orthophosphate (R02148, EC 3.1.3.6). Catalysed by 2',3'-cyclic-nucleotide 2'-phosphodiesterase / 3'-nucleotidase: GWP43_01505.

Modules complete in this genome
Deoxyribonucleotide biosynthesis, ADP/GDP/CDP/UDP => dATP/dGTP/dCTP/dUTP (M00053)
PRPP biosynthesis, ribose-5P => PRPP (M00005)
Guanine ribonucleotide degradation, GMP => Urate (M00959)
